[NiFe] hydrogenase maturation in Campylobacter novaezeelandiae

Class: Protein modification. Proteins placed by automatic annotation (unreviewed entries).

Member. Genes: hypF (DU473_05740, A0A4Q9JVP3)
  C-terminal L-cysteinyl-[HypE protein] + carbamoyl phosphate + ATP + H2O = C-terminal S-carboxamide-L-cysteinyl-[HypE protein] + AMP + phosphate + diphosphate + H(+) [RHEA:55636]
